Propanoate metabolism in Clostridium botulinum A3 str Loch Maree
Subsystem of AGORA2 Clostridium botulinum A3 str Loch Maree, a genome-scale metabolic model of Clostridium botulinum A3 str Loch Maree, version 2.01. It holds 12 reactions and 18 genes.

1. 2-Hydroxybutyrate:NAD+ Oxidoreductase (2HBO), EC 1.1.1.27
   2-Hydroxybutyrate + NAD+ <=> 2-Oxobutanoate + H+ + NADH  (cytosol)
   Genes: WP_012343637.1 or CLK_RS08135
   Rhea 36374; KEGG R01000; MetaNetX MNXR94796

2. 2-Oxobutanoate formate lyase (OBTFL), EC 2.3.1.54
   2-Oxobutanoate + CoA => Formate + Propanoyl-CoA  (cytosol)
   Genes: CLK_RS10940 or CLK_RS06395 or CLK_RS15940 or CLK_RS16105
   MetaNetX MNXR3938

3. Lactoyl-CoA:propanoate CoA-transferase (LACCOAT), EC 2.8.3.1
   L-lactate + Propanoyl-CoA <=> Lactoyl-CoA + Propionate  (cytosol)

4. Lactoyl-CoA dehydratase (LACCOAD), EC 4.2.1.54
   Lactoyl-CoA => H2O + acryloyl-CoA(4-)  (cytosol)

5. propanoyl-CoA:electron-transfer flavoprotein 2,3-oxidoreductase (PPCOA_FDX_OX), EC 1.3.8.7
   Reduced ferredoxin + acryloyl-CoA(4-) <=> Oxidized ferredoxin + Propanoyl-CoA  (cytosol)

6. Phosphate acetyltransferase (PTA2), EC 2.3.1.8
   phosphate + Propanoyl-CoA => CoA + Propanoyl phosphate  (cytosol)
   Genes: WP_012343676.1 or CLK_RS12245
   MetaNetX MNXR4501

7. Propionate kinase (PPAKr), EC 2.7.2.1
   ADP + Propanoyl phosphate <=> ATP + Propionate  (cytosol)
   Genes: WP_012344032.1 or CLK_RS12240
   MetaNetX MNXR4375

8. S 2 Methyl 3 oxopropanoyl CoA pyruvate carboxyltransferase (PYRCT)
   (S)-methylmalonyl-CoA(5-) + Pyruvate <=> Oxaloacetate + Propanoyl-CoA  (cytosol)
   Genes: CLK_RS16235 or WP_012343434.1
   MetaNetX MNXR84576

9. Malonyl CoA pyruvate carboxytransferase (MALCOAPYRCT)
   Malonyl-CoA + Pyruvate <=> Acetyl-CoA + Oxaloacetate  (cytosol)
   Genes: CLK_RS16235 or WP_012343434.1
   MetaNetX MNXR14578

10. Acetoacetyl Coenzyme A:Acetate Coa-Transferase (AACOAT), EC 6.2.1.16
   Acetoacetate + ATP + CoA => Acetoacetyl-CoA + AMP + Diphosphate  (cytosol)
   Genes: unknown gene and CLK_RS12890
   Rhea 16120; KEGG R01357; MetaNetX MNXR95136

11. ATP:branched-chain-fatty-acid 1-phosphotransferase (BFAPT)
   ATP + H+ + Isobutyrate, 2-Methylpropanoate <=> 2-Methylpropanoyl phosphate + ADP  (cytosol)
   Genes: WP_012344634.1 or WP_012341947.1 or WP_012344667.1

12. 3-Oxopropanoate:NADP+ oxidoreductase (decarboxylating, CoA-acetylating) (MMSAD5)
   CoA + 3-oxopropanoate + NADP+ <=> H+ + Malonyl-CoA + NADPH  (cytosol)
   Genes: WP_012342578.1 or CLK_RS15775
   MetaNetX MNXR8994